L-tryptophan biosynthesis in Jiangella alba

Class: Amino-acid biosynthesis. Proteins placed by automatic annotation (unreviewed entries).

Sub-pathway: L-tryptophan from chorismate
Step 1 of 5: anthranilate synthase (EC 4.1.3.27). Genes: trpE (SAMN04488561_0471, A0A1H5DNS0)
  chorismate + L-glutamine = anthranilate + pyruvate + L-glutamate + H(+) [RHEA:21732]
Step 2 of 5: anthranilate phosphoribosyltransferase (EC 2.4.2.18). Genes: trpD (SAMN04488561_1963, A0A1H5KAP3)
  N-(5-phospho-beta-D-ribosyl)anthranilate + diphosphate = 5-phospho-alpha-D-ribose 1-diphosphate + anthranilate [RHEA:11768]
Step 4 of 5: indole-3-glycerol-phosphate synthase (EC 4.1.1.48). Genes: trpC (SAMN04488561_0475, A0A1H5DP79)
  1-(2-carboxyphenylamino)-1-deoxy-D-ribulose 5-phosphate + H(+) = (1S,2R)-1-C-(indol-3-yl)glycerol 3-phosphate + CO2 + H2O [RHEA:23476]
Step 5 of 5: tryptophan synthase (EC 4.2.1.20). Genes: trpB (SAMN04488561_0478, A0A1H5DPQ1), trpA (SAMN04488561_0479, A0A1H5DPV0)
  (1S,2R)-1-C-(indol-3-yl)glycerol 3-phosphate + L-serine = D-glyceraldehyde 3-phosphate + L-tryptophan + H2O [RHEA:10532]
